Chromatin organisation > histone chaperone activities > histone chaperone (ASF1)
Eucalyptus grandis, MapMan bin assignment (PLAZA 5.0)

Identifier: 12.2.4
Parent bin: Chromatin organisation > histone chaperone activities

Genes assigned to this bin (1):
- LOC104449679 (histone chaperone ASF1B)
